L-phenylalanine biosynthesis in Glaesserella parasuis SH0165

Class: Amino-acid biosynthesis. Proteins placed by automatic annotation (unreviewed entries).

Sub-pathway: phenylpyruvate from prephenate
Step 1 of 1: prephenate dehydratase (EC 4.2.1.51); chorismate mutase (EC 5.4.99.5). Genes: pheA (HAPS_1282, B8F6C2)
  prephenate + H(+) = 3-phenylpyruvate + CO2 + H2O [RHEA:21648]
  chorismate = prephenate [RHEA:13897]
